Organism: Diceros bicornis minor. Proteins placed by automatic annotation (unreviewed entries).

Member: hydroperoxy icosatetraenoate dehydratase (EC 4.2.1.152). Genes: HPG69_008125 (A0A7J7FL66)
  all-trans-retinol + reduced [NADPH--hemoprotein reductase] + O2 = all-trans-retinal + oxidized [NADPH--hemoprotein reductase] + 2 H2O + H(+) [RHEA:42092]
  estrone + reduced [NADPH--hemoprotein reductase] + O2 = 2-hydroxyestrone + oxidized [NADPH--hemoprotein reductase] + H2O + H(+) [RHEA:47208]
  17beta-estradiol + reduced [NADPH--hemoprotein reductase] + O2 = 2-hydroxy-17beta-estradiol + oxidized [NADPH--hemoprotein reductase] + H2O + H(+) [RHEA:47212]
  estrone + reduced [NADPH--hemoprotein reductase] + O2 = 4-hydroxyestrone + oxidized [NADPH--hemoprotein reductase] + H2O + H(+) [RHEA:47292]
  (4Z,7Z,10Z,13Z,16Z,19Z)-docosahexaenoate + reduced [NADPH--hemoprotein reductase] + O2 = (19R,20S)-epoxy-(4Z,7Z,10Z,13Z,16Z)-docosapentaenoate + oxidized [NADPH--hemoprotein reductase] + H2O + H(+) [RHEA:52120]
  17beta-estradiol + reduced [NADPH--hemoprotein reductase] + O2 = 4-hydroxy-17beta-estradiol + oxidized [NADPH--hemoprotein reductase] + H2O + H(+) [RHEA:47280]
  (5Z,8Z,11Z,14Z)-eicosatetraenoate + reduced [NADPH--hemoprotein reductase] + O2 = (14R,15S)-epoxy-(5Z,8Z,11Z)-eicosatrienoate + oxidized [NADPH--hemoprotein reductase] + H2O + H(+) [RHEA:49860]
  all-trans-retinal + reduced [NADPH--hemoprotein reductase] + O2 = all-trans-retinoate + oxidized [NADPH--hemoprotein reductase] + H2O + 2 H(+) [RHEA:42088]
  (13S)-hydroperoxy-(9Z,11E)-octadecadienoate = 13-oxo-(9Z,11E)-octadecadienoate + H2O [RHEA:48716]
  (15S)-hydroperoxy-(5Z,8Z,11Z,13E)-eicosatetraenoate = 15-oxo-(5Z,8Z,11Z,13E)-eicosatetraenoate + H2O [RHEA:48636]
  (12S)-hydroperoxy-(5Z,8Z,10E,14Z)-eicosatetraenoate = 12-oxo-(5Z,8Z,10E,14Z)-eicosatetraenoate + H2O [RHEA:37947]
  (5S)-hydroperoxy-(6E,8Z,11Z,14Z)-eicosatetraenoate = 5-oxo-(6E,8Z,11Z,14Z)-eicosatetraenoate + H2O [RHEA:48632]
  (5Z,8Z,11Z,14Z,17Z)-eicosapentaenoate + reduced [NADPH--hemoprotein reductase] + O2 = (17R,18S)-epoxy-(5Z,8Z,11Z,14Z)-eicosatetraenoate + oxidized [NADPH--hemoprotein reductase] + H2O + H(+) [RHEA:39779]
  (5Z,8Z,11Z,14Z)-eicosatetraenoate + reduced [NADPH--hemoprotein reductase] + O2 = 19-hydroxy-(5Z,8Z,11Z,14Z)-eicosatetraenoate + oxidized [NADPH--hemoprotein reductase] + H2O + H(+) [RHEA:39759]
Other members. Genes: HPG69_011456 (A0A7J7FE48)

Pathway: retinol metabolism (cofactor metabolism) in Diceros bicornis minor.
